Organism: Phenylobacterium deserti. Proteins placed by automatic annotation (unreviewed entries).

Sub-pathway: phenylpyruvate from prephenate
Step 1 of 1: prephenate dehydratase (EC 4.2.1.51). Genes: DJ018_07710 (A0A328AW49)
  prephenate + H(+) = 3-phenylpyruvate + CO2 + H2O [RHEA:21648]

Pathway: L-phenylalanine biosynthesis (amino-acid biosynthesis) in Phenylobacterium deserti.
